# Vesicle trafficking > Golgi-ER retrograde trafficking > Coat protein I (COPI) coatomer machinery > coat protein complex > subunit alpha

Organism: Petunia axillaris
Source: MapMan bin assignment (PLAZA 5.0)

Genes assigned to this bin (3):
- Peaxi162Scf00527g00516
- Peaxi162Scf00640g00018
- Peaxi162Scf00656g00006

Identifier: 22.2.1.1.1
Parent bin: Vesicle trafficking > Golgi-ER retrograde trafficking > Coat protein I (COPI) coatomer machinery > coat protein complex
